LPS O-antigen biosynthesis in Marinobacter segnicrescens

Class: Bacterial outer membrane biogenesis. Proteins placed by automatic annotation (unreviewed entries).

Member: dTDP-4-dehydrorhamnose reductase (EC 1.1.1.133). Genes: SAMN04487962_103270 (A0A1I0B7X7), SAMN04487962_1119 (A0A1I0EWH5)
  dTDP-beta-L-rhamnose + NADP(+) = dTDP-4-dehydro-beta-L-rhamnose + NADPH + H(+) [RHEA:21796]
